Glycerol degradation via glycerol kinase pathway in Haloferax marinisediminis

Class: Polyol metabolism. Proteins placed by automatic annotation (unreviewed entries).

Sub-pathway: sn-glycerol 3-phosphate from glycerol
Step 1 of 1: glycerol kinase (EC 2.7.1.30). Genes: glpK (GJR98_10410, A0A6G1Z3J1)
  glycerol + ATP = sn-glycerol 3-phosphate + ADP + H(+) [RHEA:21644]

Sub-pathway: glycerone phosphate from sn-glycerol 3-phosphate (anaerobic route)
Step 1 of 1: glycerol-3-phosphate dehydrogenase (EC 1.1.5.3). Genes: glpA (GJR98_10425, A0A6G1Z3I0)
  a quinone + sn-glycerol 3-phosphate = dihydroxyacetone phosphate + a quinol [RHEA:18977]
